Glutathione biosynthesis in Enterococcus rivorum

Class: Sulfur metabolism. Proteins placed by automatic annotation (unreviewed entries).

Sub-pathway: glutathione from L-cysteine and L-glutamate
Step 1 of 2: glutamate--cysteine ligase (EC 6.3.2.2); glutathione synthase (EC 6.3.2.3). Genes: gshAB (BCR26_02615, A0A1E5KWV6)
  L-cysteine + L-glutamate + ATP = gamma-L-glutamyl-L-cysteine + ADP + phosphate + H(+) [RHEA:13285]
  gamma-L-glutamyl-L-cysteine + glycine + ATP = glutathione + ADP + phosphate + H(+) [RHEA:13557]
